# Chromatin organisation > DNA methylation > RNA-independent DNA methylation > BRAT1-BRP1 anti-silencing regulator complex > component BRP1

Organism: Anthoceros agrestis
Source: MapMan bin assignment (PLAZA 5.0)

Genes assigned to this bin (1):
- AagrBONN_evm.TU.Sc2ySwM_368.1632

Identifier: 12.5.2.6.2
Parent bin: Chromatin organisation > DNA methylation > RNA-independent DNA methylation > BRAT1-BRP1 anti-silencing regulator complex
